One subsystem of AGORA2 Brachybacterium paraconglomeratum LC44, a genome-scale metabolic model of Brachybacterium paraconglomeratum LC44, version 2.01: 3 reactions and 5 genes.

1. Superoxide Dismutase, EC 1.15.1.1
   2 H+ + 2 superoxide → Hydrogen peroxide + O2  (cytosol)
   Genes: g.23654.CDS.2726 or g.23654.CDS.121

2. hydrogen peroxide reductase (thioredoxin), EC 1.11.1.7
   Hydrogen peroxide + Reduced thioredoxin → 2 H2O + Oxidized thioredoxin  (cytosol)
   Genes: g.23654.CDS.2941

3. Hydrogen-Peroxide:Hydrogen-Peroxide Oxidoreductase Ec:1.11.1.6
   2 Hydrogen peroxide → 2 H2O + O2  (cytosol)
   Genes: (g.23654.CDS.1330 or g.23654.CDS.3249) or (g.23654.CDS.1330 or g.23654.CDS.3249)

Genes: g.23654.CDS.2726, g.23654.CDS.121, g.23654.CDS.2941, g.23654.CDS.1330, g.23654.CDS.3249

Subsystem: ROS detoxification